# Amphetamine addiction - Panthera tigris altaica (Amur tiger)
KEGG pathway ptg05031
Organism: Panthera tigris altaica (Amur tiger) (Eukaryotes > Animals > Mammals > Carnivora)
The steps and any description are KEGG's general ones. This genome's genes are matched to them by orthology.
Class: Human Diseases > Substance dependence

Amphetamine is a psychostimulant drug that exerts persistent addictive effects. Most addictive drugs increase extracellular concentrations of dopamine (DA) in nucleus accumbens (NAc) and medial prefrontal cortex (mPFC), projection areas of mesocorticolimbic DA neurons and key components of the "brain reward circuit". Amphetamine achieves this elevation in extracellular levels of DA by promoting efflux from synaptic terminals. Acute administration of amphetamine induces phosphorylation of cAMP response element-binding protein (CREB) and expression of a number of immediate early genes (IEGs), such as c-fos. The IEGs is likely to initiate downstream molecular events, which may have important roles in the induction and maintenance of addictive states. Chronic exposure to amphetamine induces a unique transcription factor delta FosB, which plays an essential role in long-term adaptive changes in the brain.

Interactions and regulation (reference wiring, genes placed by orthology):
Key: -> activation, -| inhibition, => induced expression, =| repressed expression, --- binding, -+- dissociation, ..> indirect effect, -/- lost interaction, ... state change.
Dopamine -> DRD1
Amfetamine (INN) -| MAOB/MAOA
PRKCA/PRKCB/PRKCG -> SLC6A3
SLC6A3 --- STX1A
L-Glutamate -> GRIN1 group (GRIN1, GRIN2A, GRIN2B, GRIN2C, GRIN2D, GRIN3A); GRIA1 group (GRIA1, GRIA2, GRIA3, GRIA4)
Calcium cation --- CALML4 group (CALML4, CALML6, CALM1, CALM3, CALM2, CALML3, 102960923 [CALM], 102963939 [CALM], 102971520 [CALM])
CALML4 group -> CAMK2D group (CAMK2D, CAMK2G, CAMK2B, CAMK2A, CAMK4)
CAMK2D group -> CREB1 group (CREB1, ATF2, ATF4, CREB3L2, CREB3L1, CREB3, CREB3L4, CREB3L3, CREB5, ATF6B)
CREB1 group => PDYN; FOS
Amfetamine (INN) -> TH
Amfetamine (INN) -> CAMK2G group (CAMK2D, CAMK2G, CAMK2B, CAMK2A)
CAMK2G group -> SLC6A3
DRD1 -> GNAS
GNAS -> ADCY5
ADCY5 -> 3',5'-Cyclic AMP
3',5'-Cyclic AMP -> PRKACA/PRKACB
PRKACA/PRKACB -> GRIA1 group; GRIN1 group; CACNA1C/CACNA1D (phosphorylation)
PPP1R1B -| PPP1CC/PPP1CB/PPP1CA
PPP1CC/PPP1CB/PPP1CA -| CREB1 group (dephosphorylation)
CALML4 group -> PPP3CC group (PPP3CC, PPP3CA, PPP3CB, PPP3R1, PPP3R2)
CREB1 group => FOSB
FOSB --- JUN; SIRT1; HDAC2/HDAC1
FOSB =| FOS
SIRT1 =| FOS
HDAC2/HDAC1 =| FOS

Genes:
MAOB (102961494): amine oxidase [flavin-containing] B [K00274; EC 1.4.3.4]
MAOA (102961954): monoamine oxidase A [K00274; EC 1.4.3.4]
TH (102954972): tyrosine hydroxylase [K00501; EC 1.14.16.2]
DDC (102955370): dopa decarboxylase [K01593; EC 4.1.1.28, 4.1.1.105]
CALML4 (102950182): calmodulin like 4 [K02183]
CALML6 (102950842): calmodulin like 6 [K02183]
CALM1 (102951822): calmodulin 1 [K02183]
CALM3 (102953457): calmodulin 3 [K02183]
CALM2 (102954552): calmodulin 2 [K02183]
102960923: calmodulin-like [K02183]
102963939: calmodulin-like [K02183]
CALML3 (102964234): calmodulin-like protein 3 [K02183]
102971520: calmodulin-alpha-like [K02183]
PRKCA (102968590): protein kinase C alpha [K02677; EC 2.7.11.13]
DRD1 (102959390): dopamine receptor D1 [K04144]
PRKACA (102948983): protein kinase cAMP-activated catalytic subunit alpha [K04345; EC 2.7.11.11]
PRKACB (102972158): protein kinase cAMP-activated catalytic subunit beta [K04345; EC 2.7.11.11]
PPP3CC (102949359): protein phosphatase 3 catalytic subunit gamma [K04348; EC 3.1.3.16]
PPP3CA (102952632): protein phosphatase 3 catalytic subunit alpha [K04348; EC 3.1.3.16]
PPP3CB (102963447): protein phosphatase 3 catalytic subunit beta [K04348; EC 3.1.3.16]
ATF4 (102950077): activating transcription factor 4 [K04374]
FOS (102952769): Fos proto-oncogene, AP-1 transcription factor subunit [K04379]
JUN (102958666): Jun proto-oncogene, AP-1 transcription factor subunit [K04448]
ATF2 (102954603): activating transcription factor 2 [K04450]
CAMK2D (102950197): calcium/calmodulin dependent protein kinase II delta [K04515; EC 2.7.11.17]
CAMK2G (102957556): calcium/calmodulin dependent protein kinase II gamma [K04515; EC 2.7.11.17]
CAMK2B (102964851): calcium/calmodulin dependent protein kinase II beta [K04515; EC 2.7.11.17]
CAMK2A (102966494): calcium/calmodulin dependent protein kinase II alpha [K04515; EC 2.7.11.17]
STX1A (102967923): syntaxin 1A [K04560]
GNAS (102964541): GNAS complex locus [K04632]
CACNA1C (102956322): calcium voltage-gated channel subunit alpha1 C [K04850]
CACNA1D (102958456): calcium voltage-gated channel subunit alpha1 D [K04851]
SLC6A3 (102971363): solute carrier family 6 (neurotransmitter transporter, dopamine) member 3 [K05036]
GRIA1 (102972816): glutamate ionotropic receptor AMPA type subunit 1 [K05197]
GRIA2 (102971505): glutamate ionotropic receptor AMPA type subunit 2 [K05198]
GRIA3 (102957336): glutamate ionotropic receptor AMPA type subunit 3 [K05199]
GRIA4 (102966894): glutamate ionotropic receptor AMPA type subunit 4 [K05200]
GRIN1 (102949242): glutamate ionotropic receptor NMDA type subunit 1 [K05208]
GRIN2A (102969126): glutamate ionotropic receptor NMDA type subunit 2A [K05209]
GRIN2B (102962401): glutamate ionotropic receptor NMDA type subunit 2B [K05210]
GRIN2C (102959236): glutamate ionotropic receptor NMDA type subunit 2C [K05211]
GRIN2D (102960299): glutamate ionotropic receptor NMDA type subunit 2D [K05212]
GRIN3A (102962846): glutamate ionotropic receptor NMDA type subunit 3A [K05213]
CAMK4 (102954895): calcium/calmodulin dependent protein kinase IV [K05869; EC 2.7.11.17]
CREB1 (102971333): cAMP responsive element binding protein 1 [K05870]
HDAC2 (102952507): histone deacetylase 2 [K06067; EC 3.5.1.98]
HDAC1 (102968123): histone deacetylase 1 [K06067; EC 3.5.1.98]
PPP3R1 (102965200): protein phosphatase 3 regulatory subunit B, alpha [K06268]
PPP3R2 (102967427): protein phosphatase 3 regulatory subunit B, beta [K06268]
PPP1CC (102948702): protein phosphatase 1 catalytic subunit gamma [K06269; EC 3.1.3.16]
PPP1CB (102970154): protein phosphatase 1 catalytic subunit beta [K06269; EC 3.1.3.16]
PPP1CA (107180886): protein phosphatase 1 catalytic subunit alpha [K06269; EC 3.1.3.16]
ADCY5 (102969833): adenylate cyclase 5 [K08045; EC 4.6.1.1]
SLC18A2 (102970532): MFS transporter, DHA1 family, solute carrier family 18 (vesicular amine transporter), member A1/2 [K08155]
SLC18A1 (102970567): MFS transporter, DHA1 family, solute carrier family 18 (vesicular amine transporter), member A1/2 [K08155]
FOSB (102972994): FosB proto-oncogene, AP-1 transcription factor subunit [K09029]
CREB5 (102972337): cAMP responsive element binding protein 5 [K09047]
CREB3L2 (102949496): cAMP responsive element binding protein 3 like 2 [K09048]
CREB3L1 (102949885): cAMP responsive element binding protein 3 like 1 [K09048]
CREB3 (102950730): cAMP responsive element binding protein 3 [K09048]
CREB3L4 (102954009): cAMP responsive element binding protein 3 like 4 [K09048]
CREB3L3 (102956516): cAMP responsive element binding protein 3 like 3 [K09048]
ATF6B (102965640): activating transcription factor 6 beta [K09049]
SIRT1 (102963908): sirtuin 1 [K11411; EC 2.3.1.286]
PPP1R1B (102962065): protein phosphatase 1 regulatory inhibitor subunit 1B [K15494]
PDYN (102971920): prodynorphin [K15840]
PRKCB (102952814): protein kinase C beta [K19662; EC 2.7.11.13]
PRKCG (102956490): protein kinase C gamma [K19663; EC 2.7.11.13]
